Organism: Marchantia polymorpha
Source: MapMan bin assignment (MapMan store resource 538)

Genes assigned to this bin (1):
- mapoly0079s0003

MapMan bin: Lipid metabolism > sphingolipid metabolism > ceramide biosynthesis > sphingobase hydroxylase (SBH/SUR2)
Identifier: 5.4.1.3
Parent bin: Lipid metabolism > sphingolipid metabolism > ceramide biosynthesis
